# Cellular respiration > oxidative phosphorylation > alternative NAD(P)H dehydrogenase activities

Organism: Avicennia marina
Source: MapMan bin assignment (PLAZA 5.0)

Cellular respiration > oxidative phosphorylation > alternative NAD(P)H dehydrogenase activities > type-II NAD(P)H dehydrogenase activities (4):
MSTRG.14677, MSTRG.17686, MSTRG.3598, MSTRG.6522

Cellular respiration > oxidative phosphorylation > alternative NAD(P)H dehydrogenase activities > alternative oxidase (AOx) (4):
MSTRG.11876, MSTRG.1764, MSTRG.25737, MSTRG.27798

Cellular respiration > oxidative phosphorylation > alternative NAD(P)H dehydrogenase activities > mitochondrial uncoupling protein (PUMP) (1):
- MSTRG.10234

Identifier: 2.4.2
Parent bin: Cellular respiration > oxidative phosphorylation
Child terms with annotated genes: Cellular respiration > oxidative phosphorylation > alternative NAD(P)H dehydrogenase activities > type-II NAD(P)H dehydrogenase activities (4); Cellular respiration > oxidative phosphorylation > alternative NAD(P)H dehydrogenase activities > alternative oxidase (AOx) (4); Cellular respiration > oxidative phosphorylation > alternative NAD(P)H dehydrogenase activities > mitochondrial uncoupling protein (PUMP) (1)
